Pentose phosphate pathway in Candidatus Electrothrix aarhusensis

Class: Carbohydrate degradation. Proteins placed by automatic annotation (unreviewed entries).

Sub-pathway: D-glyceraldehyde 3-phosphate and beta-D-fructose 6-phosphate from D-ribose 5-phosphate and D-xylulose 5-phosphate (non-oxidative stage)
Step 2 of 3: transaldolase (EC 2.2.1.2). Genes: tal (H206_02184, A0A444IXA4)
  D-sedoheptulose 7-phosphate + D-glyceraldehyde 3-phosphate = D-erythrose 4-phosphate + beta-D-fructose 6-phosphate [RHEA:17053]

Sub-pathway: D-ribulose 5-phosphate from D-glucose 6-phosphate (oxidative stage)
Step 1 of 3: glucose-6-phosphate dehydrogenase (NADP(+)) (EC 1.1.1.49); glucose-6-phosphate dehydrogenase [NAD(P)(+)] (EC 1.1.1.363). Genes: zwf (H206_03106, A0A3S3R8U9)
  D-glucose 6-phosphate + NADP(+) = 6-phospho-D-glucono-1,5-lactone + NADPH + H(+) [RHEA:15841]
Step 2 of 3: 6-phosphogluconolactonase (EC 3.1.1.31). Genes: pgl (H206_01202, A0A3S3SKZ9)
  6-phospho-D-glucono-1,5-lactone + H2O = 6-phospho-D-gluconate + H(+) [RHEA:12556]
